One subsystem of EMBL GEMs Oceanobacillus timonensis Marseille P3532, a genome-scale metabolic model of Oceanobacillus timonensis Marseille P3532: 3 reactions and 2 genes.
The model file names no subsystems; reactions are grouped by the subsystem or pathway that their identifiers have in BiGG, VMH, KEGG or MetaCyc, so a group may be only a fragment of its pathway.

reaction | equation | compartment | EC | gene rule | PMID
Ribitol transport in via proton symporter | H+ [extracellular space] + Ribitol [extracellular space] → H+ [cytosol] + Ribitol [cytosol] | several | - | - | -
Ribitol dehydrogenase | Nicotinamide adenine dinucleotide + Ribitol ⇌ H+ + Nicotinamide adenine dinucleotide - reduced + D-Ribulose | cytosol | 1.1.1.56 | WP_080873546.1 | -
RBK Dr | ATP + D-Ribulose → ADP + H+ + D-Ribulose 5-phosphate | cytosol | 2.7.1.16, 2.7.1.47 | WP_080874955.1 | -

Genes: WP_080874955.1, WP_080873546.1

Subsystem: Pentose and glucuronate interconversions